A KEGG organism pathway
Organism: Cytobacillus sp. BC1816 (Prokaryotes > Bacteria > Bacilli > Cytobacillus)
The steps and any description are KEGG's general ones. This genome's genes are matched to them by orthology.
Only part of this genome's gene assignments is listed here.

## Reactions
* Malonyl-[acp] methyl ester => 3-Ketoglutaryl-[acp] methyl ester. Malonyl-[acp] methyl ester + Malonyl-[acyl-carrier protein] <=> 3-Ketoglutaryl-[acp] methyl ester + CO2 + Acyl-carrier protein (R10115, EC 2.3.1.179). Catalysed by 3-oxoacyl-[acyl-carrier-protein] synthase II: fabF (ACR42H_07495).
* Enoylglutaryl-[acp] methyl ester => Glutaryl-[acp] methyl ester. Enoylglutaryl-[acp] methyl ester + NADPH + H+ <=> Glutaryl-[acp] methyl ester + NADP+ (R10118, EC 1.3.1.10). Catalysed by enoyl-[acyl-carrier protein] reductase I: fabI (ACR42H_07655).
* Glutaryl-[acp] methyl ester => 3-Ketopimeloyl-[acp] methyl ester. Glutaryl-[acp] methyl ester + Malonyl-[acyl-carrier protein] <=> 3-Ketopimeloyl-[acp] methyl ester + CO2 + Acyl-carrier protein (R10119, EC 2.3.1.179). Catalysed by 3-oxoacyl-[acyl-carrier-protein] synthase II: fabF.
* Enoylpimeloyl-[acp] methyl ester => Pimeloyl-[acyl-carrier protein] methyl ester. Enoylpimeloyl-[acp] methyl ester + NADPH + H+ <=> Pimeloyl-[acyl-carrier protein] methyl ester + NADP+ (R10122, EC 1.3.1.10). Catalysed by enoyl-[acyl-carrier protein] reductase I: fabI.

Name of this pathway: Biotin metabolism - Cytobacillus sp. BC1816
KEGG pathway cyx00780
Class: Metabolism > Metabolism of cofactors and vitamins
